Organism: Brassica rapa
Source: MapMan bin assignment (PLAZA 5.0)

Genes assigned to this bin (8):
BraA02t06258Z, BraA08t34658Z, BraA03t14683Z, BraA01t01638Z, BraA09t41551Z, BraA04t16817Z, BraA07t29046Z, BraA06t24256Z

MapMan bin: Redox homeostasis > ascorbate-based redox regulation > cyt-b561 electron shuttle hemoprotein (CYBASC)
Identifier: 10.5.5
Parent bin: Redox homeostasis > ascorbate-based redox regulation
